Lipoprotein biosynthesis (N-acyl transfer) in Terriglobus roseus

Class: Protein modification. Proteins placed by automatic annotation (unreviewed entries).

Member: apolipoprotein N-acyltransferase (EC 2.3.1.269). Genes: lnt (SAMN05444167_1474, A0A1G7IJR1)
  N-terminal S-1,2-diacyl-sn-glyceryl-L-cysteinyl-[lipoprotein] + a glycerophospholipid = N-acyl-S-1,2-diacyl-sn-glyceryl-L-cysteinyl-[lipoprotein] + a 2-acyl-sn-glycero-3-phospholipid + H(+) [RHEA:48228]
